A KEGG organism pathway
Organism: Elioraea tepida (Prokaryotes > Bacteria > Alphaproteobacteria > Elioraea)
The steps and any description are KEGG's general ones. This genome's genes are matched to them by orthology.

[Reaction sequence 1]
(1) D-Glyceraldehyde 3-phosphate + Pyruvate <=> 1-Deoxy-D-xylulose 5-phosphate. Pyruvate + D-Glyceraldehyde 3-phosphate <=> 1-Deoxy-D-xylulose 5-phosphate + CO2 (R05636, EC 2.2.1.7). Catalysed by 1-deoxy-D-xylulose-5-phosphate synthase: dxs (KO353_14695).
(2) 1-Deoxy-D-xylulose 5-phosphate => 2-C-Methyl-D-erythritol 4-phosphate. 2-C-Methyl-D-erythritol 4-phosphate + NADP+ <=> 1-Deoxy-D-xylulose 5-phosphate + NADPH + H+ (R05688, EC 1.1.1.267). Catalysed by 1-deoxy-D-xylulose-5-phosphate reductoisomerase: dxr (KO353_15755).
(3) 2-C-Methyl-D-erythritol 4-phosphate => 4-(Cytidine 5'-diphospho)-2-C-methyl-D-erythritol. 2-C-Methyl-D-erythritol 4-phosphate + CTP <=> 4-(Cytidine 5'-diphospho)-2-C-methyl-D-erythritol + Diphosphate (R05633, EC 2.7.7.60). Catalysed by 2-C-methyl-D-erythritol 4-phosphate cytidylyltransferase / 2-C-methyl-D-erythritol 2,4-cyclodiphosphate synthase: KO353_01350.
(4) 4-(Cytidine 5'-diphospho)-2-C-methyl-D-erythritol => 2-Phospho-4-(cytidine 5'-diphospho)-2-C-methyl-D-erythritol. 4-(Cytidine 5'-diphospho)-2-C-methyl-D-erythritol + ATP <=> 2-Phospho-4-(cytidine 5'-diphospho)-2-C-methyl-D-erythritol + ADP (R05634, EC 2.7.1.148). Catalysed by 4-diphosphocytidyl-2-C-methyl-D-erythritol kinase: KO353_00195.
(5) 2-Phospho-4-(cytidine 5'-diphospho)-2-C-methyl-D-erythritol => 2-C-Methyl-D-erythritol 2,4-cyclodiphosphate. 2-Phospho-4-(cytidine 5'-diphospho)-2-C-methyl-D-erythritol <=> 2-C-Methyl-D-erythritol 2,4-cyclodiphosphate + CMP (R05637, EC 4.6.1.12). Catalysed by 2-C-methyl-D-erythritol 4-phosphate cytidylyltransferase / 2-C-methyl-D-erythritol 2,4-cyclodiphosphate synthase: KO353_01350.
(6) 2-C-Methyl-D-erythritol 2,4-cyclodiphosphate => 1-Hydroxy-2-methyl-2-butenyl 4-diphosphate. 2-C-Methyl-D-erythritol 2,4-cyclodiphosphate + 2 Reduced ferredoxin <=> 1-Hydroxy-2-methyl-2-butenyl 4-diphosphate + H2O + 2 Oxidized ferredoxin (R08689, EC 1.17.7.1). Catalysed by (E)-4-hydroxy-3-methylbut-2-enyl-diphosphate synthase: ispG (KO353_04635). Alternatively: 1-Hydroxy-2-methyl-2-butenyl 4-diphosphate + H2O + Oxidized flavodoxin <=> 2-C-Methyl-D-erythritol 2,4-cyclodiphosphate + Reduced flavodoxin (R10859, EC 1.17.7.3). Catalysed by (E)-4-hydroxy-3-methylbut-2-enyl-diphosphate synthase: ispG.
(7) 1-Hydroxy-2-methyl-2-butenyl 4-diphosphate => Isopentenyl diphosphate. 1-Hydroxy-2-methyl-2-butenyl 4-diphosphate + 2 Reduced ferredoxin + 2 H+ <=> Isopentenyl diphosphate + 2 Oxidized ferredoxin + H2O (R05884, EC 1.17.7.4). Catalysed by 4-hydroxy-3-methylbut-2-en-1-yl diphosphate reductase: ispH (KO353_00065).
(8) Isopentenyl diphosphate <=> Dimethylallyl diphosphate (R01123, EC 5.3.3.2). Catalysed by isopentenyl-diphosphate Delta-isomerase: idi (KO353_03140).

[Reaction sequence 2]
(1) Dimethylallyl diphosphate + Isopentenyl diphosphate => Geranyl diphosphate. Dimethylallyl diphosphate + Isopentenyl diphosphate <=> Diphosphate + Geranyl diphosphate (R01658, EC 2.5.1.1). Catalysed by farnesyl diphosphate synthase: KO353_14700; geranylgeranyl diphosphate synthase, type II: KO353_03090.
(2) Geranyl diphosphate + Isopentenyl diphosphate => trans,trans-Farnesyl diphosphate. Geranyl diphosphate + Isopentenyl diphosphate <=> Diphosphate + trans,trans-Farnesyl diphosphate (R02003, EC 2.5.1.10). Catalysed by farnesyl diphosphate synthase: KO353_14700; geranylgeranyl diphosphate synthase, type II: KO353_03090.
(3) trans,trans-Farnesyl diphosphate + Isopentenyl diphosphate => Geranylgeranyl diphosphate. trans,trans-Farnesyl diphosphate + Isopentenyl diphosphate <=> Diphosphate + Geranylgeranyl diphosphate (R02061, EC 2.5.1.29). Catalysed by geranylgeranyl diphosphate synthase, type II: KO353_03090.

[Further reactions]
- Acetyl-CoA <=> Acetoacetyl-CoA. 2 Acetyl-CoA <=> CoA + Acetoacetyl-CoA (R00238, EC 2.3.1.9). Catalysed by acetyl-CoA C-acetyltransferase: KO353_14455, KO353_10430.
- 1-Hydroxy-2-methyl-2-butenyl 4-diphosphate => Dimethylallyl diphosphate. Dimethylallyl diphosphate + 2 Oxidized ferredoxin + H2O <=> 1-Hydroxy-2-methyl-2-butenyl 4-diphosphate + 2 Reduced ferredoxin + 2 H+ (R08210, EC 1.17.7.4). Catalysed by 4-hydroxy-3-methylbut-2-en-1-yl diphosphate reductase: ispH.
- trans,trans-Farnesyl diphosphate => di-trans,poly-cis-Undecaprenyl diphosphate. trans,trans-Farnesyl diphosphate + 8 Isopentenyl diphosphate <=> di-trans,poly-cis-Undecaprenyl diphosphate + 8 Diphosphate (R06447, EC 2.5.1.31). Catalysed by undecaprenyl diphosphate synthase: uppS (KO353_15745).
- trans,trans-Farnesyl diphosphate => all-trans-Octaprenyl diphosphate. trans,trans-Farnesyl diphosphate + 5 Isopentenyl diphosphate <=> all-trans-Octaprenyl diphosphate + 5 Diphosphate (R09248, EC 2.5.1.90). Catalysed by octaprenyl-diphosphate synthase: KO353_03540.
- Geranylgeranyl diphosphate => Phytyl diphosphate. Geranylgeranyl diphosphate + 3 H+ + 3 NADPH <=> Phytyl diphosphate + 3 NADP+ (R02063, EC 1.3.1.83). Catalysed by geranylgeranyl diphosphate/geranylgeranyl-bacteriochlorophyllide a reductase: KO353_02765.

The pathway described above: Terpenoid backbone biosynthesis - Elioraea tepida
KEGG pathway elio00900
Class: Metabolism > Metabolism of terpenoids and polyketides

[Modules complete in this genome]
- C10-C20 isoprenoid biosynthesis, bacteria (M00364)
- C5 isoprenoid biosynthesis, non-mevalonate pathway (M00096)
